A KEGG organism pathway
Organism: Loxodonta africana (African savanna elephant) (Eukaryotes > Animals > Mammals > Proboscidea)
Genes are placed on KEGG's reference pathway by orthology. The organism may not use every step.

[Interactions and regulation (reference wiring, genes placed by orthology)]
* KL inhibits INSR and IRS1 group (IRS1, IRS2, IRS4, 100660353 [IRS3]).
* INSR activates IRS1 group.
* IRS1 group activates PIK3CA group (PIK3CA, PIK3CB, PIK3CD, PIK3R1, PIK3R2, PIK3R3).
* PIK3CA group activates Phosphatidylinositol-3,4,5-trisphosphate.
* Phosphatidylinositol-3,4,5-trisphosphate activates AKT3/AKT1/AKT2.
* AKT3/AKT1/AKT2 activates ADCY1 group (ADCY1, ADCY2, ADCY3, ADCY4, ADCY5, ADCY6, ADCY7, ADCY8, ADCY9).
* AKT3/AKT1/AKT2 activates MTOR/RPTOR/AKT1S1 by phosphorylation.
* AKT3/AKT1/AKT2 inhibits the complex of TSC2 + TSC1.
* AKT3/AKT1/AKT2 inhibits FOXO1/FOXO3 by phosphorylation.
* ADCY1 group activates 3',5'-Cyclic AMP.
* 3',5'-Cyclic AMP activates PRKACB/PRKACA.
* PRKACB/PRKACA inhibits FOXO1/FOXO3 by phosphorylation.
* PRKACB/PRKACA induces expression of EHMT2.
* FOXO1/FOXO3 induces expression of SOD2, CAT and ATG5.
* The complex of TSC2 + TSC1 inhibits RHEB.
* RHEB activates MTOR/RPTOR/AKT1S1.
* MTOR/RPTOR/AKT1S1 activates RPS6KB1/RPS6KB2 by phosphorylation.
* MTOR/RPTOR/AKT1S1 inhibits the complex of ULK1 + RB1CC1 + ATG13 + ATG101 and EIF4EBP1 by phosphorylation.
* EIF4EBP1 inhibits EIF4E/EIF4E1B/EIF4E2.
* INS activates INSR.
* IGF1 activates IGF1R.
* IGF1R activates KRAS/NRAS.
* KRAS/NRAS activates PIK3CA group.
* KL inhibits IGF1R.
* Sirolimus activates MTOR/RPTOR/AKT1S1.
* ADIPOQ activates ADIPOR2/ADIPOR1.
* ADIPOR2/ADIPOR1 activates APPL1.
* APPL1 activates Calcium cation.
* Calcium cation activates CAMKK2.
* CAMKK2 activates PRKAA1 group (PRKAA1, PRKAA2, PRKAB2, PRKAB1, PRKAG1, PRKAG2, PRKAG3) and CAMK4 by phosphorylation.
* PRKAA1 group activates the complex of TSC2 + TSC1 by phosphorylation.
* PRKAA1 group activates NAD+.
* PRKAA1 group inhibits MTOR/RPTOR/AKT1S1.
* PRKAA1 group activates FOXO1/FOXO3.
* NAD+ activates SIRT1.
* SIRT1 activates PPARGC1A and FOXO1/FOXO3.
* SIRT1 inhibits BAX, TP53, NFKB1/RELA and PPARG.
* CAMK4 indirectly induces expression of PPARGC1A.
* Metformin indirectly activates PRKAA1 group.
* Metformin indirectly inhibits MTOR/RPTOR/AKT1S1.
* AMP indirectly activates STK11.
* STK11 activates PRKAA1 group by phosphorylation.
* TP53 induces expression of SESN1/SESN3/SESN2.
* SESN1/SESN3/SESN2 activates PRKAA1 group.
* Resveratrol indirectly activates SIRT1.

[Genes]
* PIK3CA (100657948): phosphatidylinositol 4,5-bisphosphate 3-kinase catalytic subunit alpha isoform [K00922; EC 2.7.1.153]
* PIK3CB (100658340): phosphatidylinositol 4,5-bisphosphate 3-kinase catalytic subunit beta isoform isoform X1 [K00922; EC 2.7.1.153]
* PIK3CD (100666266): phosphatidylinositol 4,5-bisphosphate 3-kinase catalytic subunit delta isoform [K00922; EC 2.7.1.153]
* BAX (100673560): apoptosis regulator BAX [K02159]
* NFKB1 (100662194): nuclear factor NF-kappa-B p105 subunit isoform X1 [K02580]
* PIK3R1 (100653731): phosphatidylinositol 3-kinase regulatory subunit alpha isoform X1 [K02649]
* PIK3R2 (100665045): phosphatidylinositol 3-kinase regulatory subunit beta [K02649]
* PIK3R3 (100675496): phosphatidylinositol 3-kinase regulatory subunit gamma [K02649]
* EIF4E (100656498): translation initiation factor 4E [K03259]
* EIF4E1B (100661113): translation initiation factor 4E [K03259]
* EIF4E2 (100671209): translation initiation factor 4E [K03259]
* CAT (100673484): catalase [K03781; EC 1.11.1.6]
* PRKACB (100656966): cAMP-dependent protein kinase catalytic subunit beta isoform X1 [K04345; EC 2.7.11.11]
* PRKACA (100674245): cAMP-dependent protein kinase catalytic subunit alpha [K04345; EC 2.7.11.11]
* ATF4 (100662521): cyclic AMP-dependent transcription factor ATF-4 isoform X2 [K04374]
* ATF2 (100657989): cyclic AMP-dependent transcription factor ATF-2 isoform X1 [K04450]
* TP53 (100663725): cellular tumor antigen p53 isoform X1 [K04451]
* AKT3 (100657536): RAC-gamma serine/threonine-protein kinase isoform X2 [K04456; EC 2.7.11.1]
* AKT1 (100660187): RAC-alpha serine/threonine-protein kinase [K04456; EC 2.7.11.1]
* AKT2 (100663184): RAC-beta serine/threonine-protein kinase isoform X1 [K04456; EC 2.7.11.1]
* INS (100661112): insulin [K04526]
* INSR (100668116): LOW QUALITY PROTEIN: insulin receptor [K04527; EC 2.7.10.1]
* SOD2 (100663174): superoxide dismutase [Mn], mitochondrial [K04564; EC 1.15.1.1]
* RPS6KB1 (100653946): ribosomal protein S6 kinase beta-1 isoform X1 [K04688; EC 2.7.11.1]
* RPS6KB2 (100671034): ribosomal protein S6 kinase beta-2 isoform X1 [K04688; EC 2.7.11.1]
* RELA (100654730): transcription factor p65 isoform X2 [K04735]
* IGF1R (100655087): insulin-like growth factor 1 receptor [K05087; EC 2.7.10.1]
* IGF1 (100664710): insulin-like growth factor I isoform X1 [K05459]
* CAMK4 (100671333): calcium/calmodulin-dependent protein kinase type IV isoform X1 [K05869; EC 2.7.11.17]
* CREB1 (100675162): cyclic AMP-responsive element-binding protein 1 isoform X1 [K05870]
* IRS2 (100676904): insulin receptor substrate 2 isoform X3 [K07187]
* PRKAA1 (100659413): 5'-AMP-activated protein kinase catalytic subunit alpha-1 isoform X2 [K07198; EC 2.7.11.31]
* PRKAA2 (100671280): 5'-AMP-activated protein kinase catalytic subunit alpha-2 isoform X1 [K07198; EC 2.7.11.31]
* PRKAB2 (100665273): 5'-AMP-activated protein kinase subunit beta-2 isoform X1 [K07199]
* PRKAB1 (100676546): 5'-AMP-activated protein kinase subunit beta-1 [K07199]
* PRKAG1 (100669727): 5'-AMP-activated protein kinase subunit gamma-1 isoform X2 [K07200]
* PRKAG2 (100672035): 5'-AMP-activated protein kinase subunit gamma-2 [K07200]
* PRKAG3 (100675348): 5'-AMP-activated protein kinase subunit gamma-3 [K07200]
* FOXO1 (100655740): forkhead box protein O1 [K07201]
* PPARGC1A (100654985): peroxisome proliferator-activated receptor gamma coactivator 1-alpha isoform X2 [K07202]
* MTOR (100660112): LOW QUALITY PROTEIN: serine/threonine-protein kinase mTOR [K07203; EC 2.7.11.1]
* RPTOR (100657753): regulatory-associated protein of mTOR isoform X1 [K07204]
* EIF4EBP1 (100665518): eukaryotic translation initiation factor 4E-binding protein 1 [K07205]
* TSC1 (100667008): hamartin isoform X1 [K07206]
* TSC2 (100670924): tuberin isoform X4 [K07207]
* RHEB (100671462): GTP-binding protein Rheb isoform X1 [K07208]
* ADIPOQ (100655838): adiponectin [K07296]
* ADIPOR2 (100664256): adiponectin receptor [K07297]
* ADIPOR1 (100677735): adiponectin receptor [K07297]
* STK11 (100665182): serine/threonine-protein kinase STK11 isoform X2 [K07298; EC 2.7.11.1]
* CAMKK2 (100670181): LOW QUALITY PROTEIN: calcium/calmodulin-dependent protein kinase kinase 2 [K07359; EC 2.7.11.17]
* KRAS (100661512): GTPase KRas isoform X2 [K07827]
* NRAS (100659051): GTPase NRas [K07828]
* ADCY1 (100671072): adenylate cyclase type 1 [K08041; EC 4.6.1.1]
* ADCY2 (100673570): LOW QUALITY PROTEIN: adenylate cyclase type 2 [K08042; EC 4.6.1.1]
* ADCY3 (100674724): adenylate cyclase type 3 [K08043; EC 4.6.1.1]
* ADCY4 (100675525): adenylate cyclase type 4 [K08044; EC 4.6.1.1]
* ADCY5 (100670244): LOW QUALITY PROTEIN: adenylate cyclase type 5 [K08045; EC 4.6.1.1]
* ADCY6 (100653532): adenylate cyclase type 6 isoform X1 [K08046; EC 4.6.1.1]
* ADCY7 (100653771): adenylate cyclase type 7 isoform X1 [K08047; EC 4.6.1.1]
* ADCY8 (100661616): adenylate cyclase type 8 [K08048; EC 4.6.1.1]
* ADCY9 (100663448): LOW QUALITY PROTEIN: adenylate cyclase type 9 [K08049; EC 4.6.1.1]
* ATG13 (100676048): autophagy-related protein 13 isoform X2 [K08331]
* ATG5 (100660638): autophagy protein 5 isoform X4 [K08339]
* PPARG (100654408): peroxisome proliferator-activated receptor gamma isoform X1 [K08530]
* APPL1 (100657434): DCC-interacting protein 13-alpha isoform X1 [K08733]
* CREB5 (100675079): cyclic AMP-responsive element-binding protein 5 isoform X1 [K09047]
* CREB3L1 (100653565): cyclic AMP-responsive element-binding protein 3-like protein 1 [K09048]
* CREB3L2 (100666211): cyclic AMP-responsive element-binding protein 3-like protein 2 [K09048]
* CREB3L3 (100670574): cyclic AMP-responsive element-binding protein 3-like protein 3 [K09048]
* CREB3L4 (100673694): cyclic AMP-responsive element-binding protein 3-like protein 4 [K09048]
* CREB3 (100677344): cyclic AMP-responsive element-binding protein 3 isoform X1 [K09048]
* ATF6B (100666885): cyclic AMP-dependent transcription factor ATF-6 beta isoform X2 [K09049]
* FOXO3 (100657588): forkhead box protein O3 [K09408]
* SESN1 (100656546): sestrin-1 isoform X2 [K10141]
* SESN3 (100676440): sestrin-3 isoform X2 [K10141]
* SIRT1 (100667672): LOW QUALITY PROTEIN: NAD-dependent protein deacetylase sirtuin-1 [K11411; EC 2.3.1.286]
* EHMT2 (100659207): histone-lysine N-methyltransferase EHMT2 [K11420; EC 2.1.1.355]
* KL (100669095): klotho [K14756; EC 3.2.1.31]
* IRS1 (100664968): insulin receptor substrate 1 [K16172]
* AKT1S1 (100671446): proline-rich AKT1 substrate 1 isoform X2 [K16184]
* 100660353: insulin receptor substrate 3 [K17445]
* IRS4 (100667324): LOW QUALITY PROTEIN: insulin receptor substrate 4 [K17446]
* RB1CC1 (100676265): RB1-inducible coiled-coil protein 1 isoform X1 [K17589]
* ATG101 (100664422): autophagy-related protein 101 [K19730]
* SESN2 (100657842): sestrin-2 [K20394]
* ULK1 (100677118): LOW QUALITY PROTEIN: serine/threonine-protein kinase ULK1 [K21357; EC 2.7.11.1]

Name of this pathway: Longevity regulating pathway - Loxodonta africana (African savanna elephant)
KEGG pathway lav04211
Class: Organismal Systems > Aging
